Organism: Carpinus fangiana
Source: MapMan bin assignment (PLAZA 5.0)

Putrescine biosynthesis (5):
Cfa005115, Cfa010006, Cfa014016, Cfa019856, Cfa026818

Spermidine biosynthesis (11):
Cfa003653, Cfa007993, Cfa009106, Cfa010146, Cfa010147, Cfa015543, Cfa015628, Cfa018011, Cfa019295, Cfa020767, Cfa023820

Cadaverine biosynthesis (1):
Cfa020737

Conjugation (4):
Cfa001668, Cfa001671, Cfa027144, Cfa013421

Degradation (7):
Cfa015629, Cfa019755, Cfa003086, Cfa015631, Cfa007742, Cfa015630, Cfa015633

MapMan bin: Polyamine metabolism
Identifier: 8
Child terms with annotated genes: Polyamine metabolism > putrescine biosynthesis (5); Polyamine metabolism > spermidine biosynthesis (11); Polyamine metabolism > cadaverine biosynthesis (1); Polyamine metabolism > polyamine conjugation (4); Polyamine metabolism > polyamine degradation (7)
